# A0A3L6E456
Organism: Zea mays

Ligands in cell-cell communication lists:
1. A0A3L6EH89: listed by PlantPhoneDB; from orthologs
2. A0A3L6FR66: listed by PlantPhoneDB; from orthologs
3. B6SHR9: listed by PlantPhoneDB; from orthologs
4. B6TNR1: listed by PlantPhoneDB; from orthologs
5. B6TWK8: listed by PlantPhoneDB; from orthologs
6. B6TYX6: listed by PlantPhoneDB; from orthologs
7. C0PJ37: listed by PlantPhoneDB; from orthologs